Organism: Dioscorea dumetorum
Source: MapMan bin assignment (PLAZA 5.0)

Genes assigned to this bin (3):
- DDU273G0022
- DDU428G0009
- DDU524G0019

MapMan bin: Solute transport > carrier-mediated transport > DMT superfamily > glutathione transporter (CLT)
Identifier: 24.2.1.3
Parent bin: Solute transport > carrier-mediated transport > DMT superfamily
